Pathway: ABC transporters - Salinivibrio sp. YCSC6
KEGG pathway saly02010
Organism: Salinivibrio sp. YCSC6 (Prokaryotes > Bacteria > other Gammaproteobacteria > Salinivibrio)
Genes are placed on KEGG's reference pathway by orthology. The organism may not use every step.
Class: Environmental Information Processing > Membrane transport

The ATP-binding cassette (ABC) transporters form one of the largest known protein families, and are widespread in bacteria, archaea, and eukaryotes. They couple ATP hydrolysis to active transport of a wide variety of substrates such as ions, sugars, lipids, sterols, peptides, proteins, and drugs. The structure of a prokaryotic ABC transporter usually consists of three components; typically two integral membrane proteins each having six transmembrane segments, two peripheral proteins that bind and hydrolyze ATP, and a periplasmic (or lipoprotein) substrate-binding protein. Many of the genes for the three components form operons as in fact observed in many bacterial and archaeal genomes. On the other hand, in a typical eukaryotic ABC transporter, the membrane spanning protein and the ATP-binding protein are fused, forming a multi-domain protein with the membrane-spanning domain (MSD) and the nucleotide-binding domain (NBD).

## Interactions and regulation (reference wiring, genes placed by orthology)
  Key: -> activation, -| inhibition, => induced expression, =| repressed expression, --- binding, -+- dissociation, ..> indirect effect, -/- lost interaction, ... state change.
  Sulfate/Thiosulfate is linked to the complex of cysA + cysW + cysT + E8E00_14615 [cysP] (relation type not given)
  Orthophosphate is linked to the complex of pstB/E8E00_05330 [pstB]/E8E00_05710 [pstB] + pstA + pstC/E8E00_02625 [pstC] + E8E00_05315 [pstS] group (E8E00_05315 [pstS], E8E00_05725 [pstS], E8E00_16505 [pstS], E8E00_02605 [pstS]) (relation type not given)
  Lipopolysaccharide is linked to E8E00_04190 [wzm] (relation type not given)
  Spermidine/Putrescine is linked to the complex of potA + potB + potC + E8E00_05040 [potD]/E8E00_06805 [potD] (relation type not given)
  Thiamine is linked to the complex of thiQ + thiP + E8E00_01460 [thiB] (relation type not given)
  Fe3+ is linked to the complex of E8E00_11285 [afuC] + E8E00_11290 [afuB] + E8E00_11295 [afuA] (relation type not given)
  Lipoprotein is linked to the complex of lolD + lolE/E8E00_06095 [lolC_E_F] (relation type not given)
  L-Arginine/L-Ornithine is linked to the complex of E8E00_09225 [aotP] + E8E00_09215 [aotQ] + E8E00_09210 [aotM] + E8E00_09220 [aotJ] (relation type not given)
  S-Methyl-L-cysteine is linked to the complex of E8E00_13840 [yxeO] + E8E00_13845 [yxeN] + E8E00_13850 [yxeM] (relation type not given)
  Lipopolysaccharide is linked to the complex of lptB + lptG + lptF (relation type not given)
  Heme is linked to the complex of ccmA + ccmB + E8E00_03210 [ccmC] (relation type not given)
  Maltose/Maltodextrin is linked to the complex of malK + malG + malF + malE (relation type not given)
  Betaine/Choline/L-Proline is linked to the complex of choV/E8E00_16470 [proV] + choW/E8E00_16475 [proW] + E8E00_15470 [proX]/E8E00_08995 [proX]/E8E00_16480 [proX] (relation type not given)
  Galactose oligosaccharide/Cyclomaltodextrin/Maltodextrin is linked to malK (relation type not given)
  Mannitol/D-Sorbitol is linked to malK (relation type not given)
  D-Methionine is linked to the complex of metN + E8E00_09350 [metI] + E8E00_05790 [metQ]/E8E00_09355 [metQ] (relation type not given)
  Oligopeptide is linked to the complex of E8E00_06015 [oppF] + oppC + oppB + E8E00_03815 [oppA]/E8E00_15440 [oppA] (relation type not given)
  alpha,alpha-Trehalose/Maltose is linked to malK (relation type not given)
  Phospholipid is linked to the complex of mlaF + mlaE + mlaC + mlaD + E8E00_11730 [mlaB] (relation type not given)
  Vitamin B12 is linked to the complex of btuD + btuC + btuF (relation type not given)
  Fe(III)hydroxamate is linked to the complex of E8E00_14355 [fhuD] + fhuB + E8E00_14360 [fhuC] (relation type not given)
  D-Glucose/D-Mannose is linked to E8E00_07195 [gtsA] (relation type not given)
  Zinc cation is linked to the complex of znuC + znuB + znuA (relation type not given)
  Fe2+/Manganese is linked to the complex of E8E00_16690 [sitB] + E8E00_16680 [sitD] + E8E00_16685 [sitC] + E8E00_16695 [sitA] (relation type not given)
  AI-2/D-Ribose/D-Xylose is linked to the complex of rbsA + rbsC + rbsB (relation type not given)
  sn-Glycerol 3-phosphate is linked to the complex of ugpC + ugpE + ugpA + ugpB (relation type not given)

## Genes
  E8E00_14615: sulfate ABC transporter substrate-binding protein [K02048]
  cysT (E8E00_14620): sulfate ABC transporter permease subunit CysT [K02046]
  cysW (E8E00_14625): sulfate ABC transporter permease subunit CysW [K02047]
  cysA (E8E00_14630): sulfate ABC transporter ATP-binding protein [K02045; EC 7.3.2.3]
  E8E00_11295: Fe(3+) ABC transporter substrate-binding protein [K02012]
  E8E00_11290: iron ABC transporter permease [K02011]
  E8E00_11285: ABC transporter ATP-binding protein [K02010; EC 7.2.2.7]
  E8E00_01460: thiamine ABC transporter substrate binding subunit [K02064]
  thiP (E8E00_01455): thiamine/thiamine pyrophosphate ABC transporter, permease protein [K02063]
  thiQ (E8E00_01450): thiamine ABC transporter ATP-binding protein [K02062; EC 7.6.2.15]
  E8E00_05040: spermidine/putrescine ABC transporter substrate-binding protein [K11069]
  E8E00_06805: extracellular solute-binding protein [K11069]
  potC (E8E00_06800): spermidine/putrescine ABC transporter permease PotC [K11070]
  potB (E8E00_06795): spermidine/putrescine ABC transporter permease PotB [K11071]
  potA (E8E00_06790): spermidine/putrescine ABC transporter ATP-binding protein PotA [K11072; EC 7.6.2.11]
  E8E00_15470: ABC transporter substrate-binding protein [K02002]
  E8E00_08995: choline ABC transporter substrate-binding protein [K02002]
  E8E00_16480: ABC transporter substrate-binding protein [K02002]
  choW (E8E00_08990): choline ABC transporter permease subunit [K02001]
  E8E00_16475: proline/glycine betaine ABC transporter permease [K02001]
  choV (E8E00_08985): choline ABC transporter ATP-binding protein [K02000; EC 7.6.2.9]
  E8E00_16470: glycine betaine/L-proline ABC transporter ATP-binding protein [K02000; EC 7.6.2.9]
  malE (E8E00_16945): maltose/maltodextrin ABC transporter substrate-binding protein MalE [K10108]
  malF (E8E00_16950): maltose ABC transporter permease MalF [K10109]
  malG (E8E00_16955): maltose ABC transporter permease MalG [K10110]
  malK (E8E00_16940): maltose/maltodextrin ABC transporter ATP-binding protein MalK [K10111; EC 7.5.2.-]
  mlaC (E8E00_11735): phospholipid-binding protein MlaC [K07323]
  mlaD (E8E00_11740): outer membrane lipid asymmetry maintenance protein MlaD [K02067]
  mlaE (E8E00_11745): lipid asymmetry maintenance ABC transporter permease subunit MlaE [K02066]
  E8E00_11730: STAS domain-containing protein [K07122]
  mlaF (E8E00_11750): phospholipid ABC transporter ATP-binding protein MlaF [K02065]
  E8E00_07195: carbohydrate ABC transporter substrate-binding protein [K17315]
  rbsB (E8E00_04465): ribose ABC transporter substrate-binding protein RbsB [K10439]
  rbsC (E8E00_04460): ribose ABC transporter permease [K10440]
  rbsA (E8E00_04455): ribose ABC transporter ATP-binding protein RbsA [K10441; EC 7.5.2.7]
  rbsD (E8E00_04450): D-ribose pyranase [K06726; EC 5.4.99.62]
  ugpB (E8E00_07210): sn-glycerol-3-phosphate ABC transporter substrate-binding protein UgpB [K05813]
  ugpA (E8E00_07215): sn-glycerol-3-phosphate ABC transporter permease UgpA [K05814]
  ugpE (E8E00_07220): sn-glycerol-3-phosphate ABC transporter permease UgpE [K05815]
  ugpC (E8E00_07225): sn-glycerol-3-phosphate ABC transporter ATP-binding protein UgpC [K05816; EC 7.6.2.10]
  E8E00_05315: phosphate ABC transporter substrate-binding protein [K02040]
  E8E00_05725: phosphate ABC transporter substrate-binding protein [K02040]
  E8E00_16505: phosphate ABC transporter substrate-binding protein [K02040]
  E8E00_02605: phosphate ABC transporter substrate-binding protein [K02040]
  pstC (E8E00_05320): phosphate ABC transporter permease subunit PstC [K02037]
  pstC (E8E00_05720): phosphate ABC transporter permease subunit PstC [K02037]
  E8E00_02625: ABC transporter permease subunit [K02037]
  pstA (E8E00_05325): phosphate ABC transporter permease PstA [K02038]
  pstA (E8E00_05715): phosphate ABC transporter permease PstA [K02038]
  pstA (E8E00_02630): phosphate ABC transporter permease PstA [K02038]
  E8E00_05330: phosphate ABC transporter ATP-binding protein [K02036; EC 7.3.2.1]
  E8E00_05710: phosphate ABC transporter ATP-binding protein [K02036; EC 7.3.2.1]
  pstB (E8E00_02635): phosphate ABC transporter ATP-binding protein [K02036; EC 7.3.2.1]
  E8E00_13850: amino acid ABC transporter substrate-binding protein [K16961]
  E8E00_13845: amino acid ABC transporter permease [K16962]
  E8E00_13840: amino acid ABC transporter ATP-binding protein [K16963]
  E8E00_09220: ABC transporter substrate-binding protein [K10022]
  E8E00_09210: ABC transporter permease [K10023]
  E8E00_09215: ABC transporter permease [K10024]
  E8E00_09225: ATP-binding cassette domain-containing protein [K10025; EC 7.4.2.1]
  E8E00_05790: MetQ/NlpA family ABC transporter substrate-binding protein [K02073]
  E8E00_09355: MetQ/NlpA family lipoprotein [K02073]
  E8E00_09350: ABC transporter permease [K02072]
  metN (E8E00_09345): methionine ABC transporter ATP-binding protein MetN [K02071]
  E8E00_03815: oligopeptide ABC transporter substrate-binding protein OppA [K15580]
  E8E00_15440: peptide ABC transporter substrate-binding protein [K15580]
  oppB (E8E00_03820): oligopeptide ABC transporter permease OppB [K15581]
  oppC (E8E00_03825): oligopeptide ABC transporter permease OppC [K15582]
  E8E00_06015: ABC transporter ATP-binding protein [K10823]
  sapA (E8E00_08340): peptide ABC transporter substrate-binding protein SapA [K19226]
  E8E00_08345: ABC transporter permease subunit [K19227]
  sapC (E8E00_08350): peptide ABC transporter permease SapC [K19228]
  E8E00_08355: ATP-binding cassette domain-containing protein [K19229]
  E8E00_08360: ATP-binding cassette domain-containing protein [K19230]
  E8E00_12975: ABC transporter substrate-binding protein [K13893]
  E8E00_12985: ABC transporter permease subunit [K13894]
  E8E00_12980: ABC transporter permease subunit [K13895]
  E8E00_14355: iron-siderophore ABC transporter substrate-binding protein [K23227]
  fhuB (E8E00_14350): Fe(3+)-hydroxamate ABC transporter permease FhuB [K23228]
  E8E00_14360: ATP-binding cassette domain-containing protein [K10829; EC 7.2.2.16]
  btuF (E8E00_10990): vitamin B12 ABC transporter substrate-binding protein BtuF [K06858]
  btuC (E8E00_06865): vitamin B12 ABC transporter permease BtuC [K06073]
  btuD (E8E00_06860): vitamin B12 ABC transporter ATP-binding protein BtuD [K06074; EC 7.6.2.8]
  znuA (E8E00_08705): zinc ABC transporter substrate-binding protein ZnuA [K09815]
  znuB (E8E00_08715): zinc ABC transporter permease subunit ZnuB [K09816]
  znuC (E8E00_08710): zinc ABC transporter ATP-binding protein ZnuC [K09817; EC 7.2.2.20]
  E8E00_16695: metal ABC transporter substrate-binding protein [K11604]
  E8E00_16685: metal ABC transporter permease [K11605]
  E8E00_16680: metal ABC transporter permease [K11606]
  E8E00_16690: ATP-binding cassette domain-containing protein [K11607]
  E8E00_04190: ABC transporter permease [K09690]
  E8E00_06095: lipoprotein-releasing ABC transporter permease subunit [K09808]
  lolE (E8E00_06105): lipoprotein-releasing ABC transporter permease subunit LolE [K09808]
  lolD (E8E00_06100): lipoprotein-releasing ABC transporter ATP-binding protein LolD [K09810; EC 7.6.2.-]
  ccmD (E8E00_03215): heme exporter protein CcmD [K02196]
  E8E00_03210: heme ABC transporter permease [K02195]
  ccmB (E8E00_03205): heme exporter protein CcmB [K02194]
  ccmA (E8E00_03200): cytochrome c biogenesis heme-transporting ATPase CcmA [K02193; EC 7.6.2.5]
  lptF (E8E00_11540): LPS export ABC transporter permease LptF [K07091]
  lptG (E8E00_11535): LPS export ABC transporter permease LptG [K11720]
  lptB (E8E00_11780): LPS export ABC transporter ATP-binding protein [K06861; EC 7.5.2.5]
  ftsX (E8E00_13220): cell division protein FtsX [K09811]
  ftsE (E8E00_13225): cell division ATP-binding protein FtsE [K09812]
  msbA (E8E00_06120): lipid A ABC transporter ATP-binding protein/permease MsbA [K11085; EC 7.5.2.6]
  E8E00_09090: ATP-binding cassette domain-containing protein [K18889]
  E8E00_09085: ATP-binding cassette domain-containing protein [K18890]
  E8E00_02150: type I secretion system permease/ATPase [K12541]
  E8E00_15975: type I secretion system permease/ATPase [K12541]
  cydC (E8E00_08560): cysteine/glutathione ABC transporter ATP-binding protein/permease CydC [K16012]
  cydD (E8E00_08555): cysteine/glutathione ABC transporter permease/ATP-binding protein CydD [K16013]
